# RNA processing > pre-mRNA splicing > U2-type-intron-specific major spliceosome > U2 small nuclear ribonucleoprotein particle (snRNP) > splicing factor 3B complex > component SF3B2

Organism: Tripterygium wilfordii
Source: MapMan bin assignment (PLAZA 5.0)

Genes assigned to this bin (2):
- TWI38G2081
- TWI63G1386

Identifier: 16.2.1.2.4.2
Parent bin: RNA processing > pre-mRNA splicing > U2-type-intron-specific major spliceosome > U2 small nuclear ribonucleoprotein particle (snRNP) > splicing factor 3B complex
